ABC transporters - Stanieria cyanosphaera
KEGG pathway scs02010
Organism: Stanieria cyanosphaera (Prokaryotes > Bacteria > Cyanobacteriota > Stanieria)
Projected from a reference pathway through KEGG orthologs, so not all of it need apply to this organism.
Class: Environmental Information Processing > Membrane transport

[Interactions and regulation (reference wiring, genes placed by orthology)]
* Sulfate/Thiosulfate is linked to the complex of Sta7437_1618 [cysA]/Sta7437_3275 [cysA] + Sta7437_3274 [cysW] + Sta7437_3273 [cysU] (relation type not given).
* Orthophosphate is linked to the complex of Sta7437_0115 [pstB] + Sta7437_1349 [pstA] + Sta7437_1350 [pstC] + Sta7437_0401 [pstS] group (Sta7437_0401 [pstS], Sta7437_0121 [pstS], Sta7437_0980 [pstS], Sta7437_1439 [pstS], Sta7437_1449 [pstS]) (relation type not given).
* HCO3- is linked to the complex of Sta7437_3238 [cmpD] + Sta7437_3239 [cmpC] + Sta7437_3240 [cmpB] + Sta7437_3241 [cmpA] (relation type not given).
* Nitrate/Nitrite/Cyanate is linked to the complex of Sta7437_1531 [nrtD] + Sta7437_1530 [nrtC]/Sta7437_2064 [nrtC] + Sta7437_1529 [nrtB]/Sta7437_2062 [nrtB] + Sta7437_2063 [nrtA]/Sta7437_1528 [nrtA] (relation type not given).
* Lipopolysaccharide is linked to the complex of Sta7437_1066 [wzt]/Sta7437_2601 [wzt]/Sta7437_2624 [wzt] + Sta7437_2623 [wzm]/Sta7437_1065 [wzm]/Sta7437_2600 [wzm] (relation type not given).
* Fe3+ is linked to the complex of Sta7437_3564 [afuC] + Sta7437_3625 [afuB] + Sta7437_2568 [afuA] (relation type not given).
* Molybdate is linked to Sta7437_3662 [modA] (relation type not given).
* L-Amino acid is linked to the complex of Sta7437_3412 [aapP] + Sta7437_0374 [aapM] + Sta7437_1031 [aapQ] + Sta7437_1030 [aapJ] (relation type not given).
* L-Arginine/L-Lysine/L-Histidine is linked to the complex of Sta7437_2306 [bgtA] + Sta7437_2305 [bgtB] (relation type not given).
* Lipopolysaccharide is linked to the complex of Sta7437_3911 [lptB] + Sta7437_2616 [lptG]/Sta7437_3912 [lptG] (relation type not given).
* Maltose/Maltodextrin is linked to Sta7437_1493 [msmX]/Sta7437_1728 [msmX]/Sta7437_3106 [msmX] (relation type not given).
* Galactose oligosaccharide/Cyclomaltodextrin/Maltodextrin is linked to Sta7437_1493 [msmX]/Sta7437_1728 [msmX]/Sta7437_3106 [msmX] (relation type not given).
* Melibiose/Raffinose/Isomaltotriose is linked to Sta7437_1493 [msmX]/Sta7437_1728 [msmX]/Sta7437_3106 [msmX] (relation type not given).
* Mannitol/D-Sorbitol is linked to Sta7437_1493 [msmX]/Sta7437_1728 [msmX]/Sta7437_3106 [msmX] (relation type not given).
* Glycine/L-Alanine/L-Glutamine is linked to the complex of Sta7437_3611 [natE] + Sta7437_0552 [natA] + Sta7437_0123 [natD] + Sta7437_2272 [natC] + Sta7437_0237 [natB] (relation type not given).
* Urea is linked to the complex of Sta7437_0972 [urtE] + Sta7437_0971 [urtD] + Sta7437_0970 [urtC] + Sta7437_0969 [urtB] + Sta7437_0968 [urtA] (relation type not given).
* Sucrose/Maltose/alpha,alpha-Trehalose is linked to Sta7437_1493 [msmX]/Sta7437_1728 [msmX]/Sta7437_3106 [msmX] (relation type not given).
* alpha,alpha-Trehalose/Maltose is linked to the complex of Sta7437_2716 [thuG] + Sta7437_2717 [thuF] + Sta7437_0954 [thuE] (relation type not given).
* Cellobiose is linked to Sta7437_1493 [msmX]/Sta7437_1728 [msmX]/Sta7437_3106 [msmX] (relation type not given).
* Chitobiose is linked to the complex of Sta7437_0107 [chiG] + Sta7437_2270 [chiF] + Sta7437_3683 [chiE] (relation type not given).
* alpha-1,5-L-Arabinobiose/alpha-1,5-L-Arabinotriose/alpha-1,5-L-Arabinotetraose is linked to Sta7437_1493 [msmX]/Sta7437_1728 [msmX]/Sta7437_3106 [msmX] (relation type not given).
* Chitobiose is linked to Sta7437_1493 [msmX]/Sta7437_1728 [msmX]/Sta7437_3106 [msmX] (relation type not given).
* Phospholipid is linked to the complex of Sta7437_0432 [mlaF] + Sta7437_3146 [mlaE] + Sta7437_0433 [mlaD] (relation type not given).
* D-Glucose/D-Mannose is linked to Sta7437_1493 [msmX]/Sta7437_1728 [msmX]/Sta7437_3106 [msmX] (relation type not given).
* Cobalt ion is linked to the complex of Sta7437_3972 [cbiQ] + Sta7437_3973 [cbiM] + Sta7437_3971 [cbiO] (relation type not given).
* Nickel is linked to the complex of Sta7437_3972 [cbiQ] + Sta7437_3973 [cbiM] + Sta7437_3971 [cbiO] (relation type not given).
* Biotin is linked to Sta7437_3081 [bioY] (relation type not given).
* Biotin is linked to the complex of Sta7437_1572 [ecfT] + Sta7437_1364 [ecfA1] + Sta7437_3081 [bioY] + Sta7437_2314 [ecfA2] (relation type not given).

[Genes]
* Sta7437_3271: sulfate ABC transporter, periplasmic sulfate-binding protein [K23163]
* Sta7437_1622: sulfate ABC transporter, periplasmic sulfate-binding protein [K23163]
* Sta7437_3273: sulfate ABC transporter, inner membrane subunit CysT [K02046]
* Sta7437_3274: sulfate ABC transporter, inner membrane subunit CysW [K02047]
* Sta7437_1618: sulfate ABC transporter, ATPase subunit [K02045; EC 7.3.2.3]
* Sta7437_3275: sulfate ABC transporter, ATPase subunit [K02045; EC 7.3.2.3]
* Sta7437_2063: twin-arginine translocation pathway signal [K15576]
* Sta7437_1528: ABC transporter substrate binding protein (nitrate) [K15576]
* Sta7437_1529: nitrate ABC transporter, inner membrane subunit [K15577]
* Sta7437_2062: nitrate ABC transporter, inner membrane subunit [K15577]
* Sta7437_1530: nitrate ABC transporter, ATPase subunits C and D [K15578; EC 7.3.2.4]
* Sta7437_2064: nitrate ABC transporter, ATPase subunits C and D [K15578; EC 7.3.2.4]
* Sta7437_1531: nitrate ABC transporter, ATPase subunits C and D [K15579]
* Sta7437_3241: ABC-type bicarbonate transport system substrate-binding protein [K11950]
* Sta7437_3240: nitrate ABC transporter, inner membrane subunit [K11951]
* Sta7437_3239: nitrate ABC transporter, ATPase subunits C and D [K11952; EC 7.3.2.-]
* Sta7437_3238: nitrate ABC transporter, ATPase subunits C and D [K11953; EC 7.3.2.-]
* Sta7437_3662: molybdenum ABC transporter, periplasmic molybdate-binding protein [K02020]
* Sta7437_2568: extracellular solute-binding protein family 1 [K02012]
* Sta7437_3625: binding-protein-dependent transport systems inner membrane component [K02011]
* Sta7437_3564: Fe(3+)-transporting ATPase [K02010; EC 7.2.2.7]
* Sta7437_1493: carbohydrate ABC transporter ATP-binding protein, CUT1 family [K10112; EC 7.5.2.-]
* Sta7437_1728: carbohydrate ABC transporter ATP-binding protein, CUT1 family [K10112; EC 7.5.2.-]
* Sta7437_3106: carbohydrate ABC transporter ATP-binding protein, CUT1 family [K10112; EC 7.5.2.-]
* Sta7437_0954: carbohydrate ABC transporter substrate-binding protein, CUT1 family [K10236]
* Sta7437_2717: carbohydrate ABC transporter membrane protein 1, CUT1 family [K10237]
* Sta7437_2716: carbohydrate ABC transporter membrane protein 2, CUT1 family [K10238]
* Sta7437_3683: carbohydrate ABC transporter substrate-binding protein, CUT1 family [K17244]
* Sta7437_2270: carbohydrate ABC transporter membrane protein 1, CUT1 family [K17245]
* Sta7437_0107: binding-protein-dependent transport systems inner membrane component [K17246]
* Sta7437_0433: Mammalian cell entry related domain protein [K02067]
* Sta7437_3146: protein of unknown function DUF140 [K02066]
* Sta7437_0432: Polyamine-transporting ATPase [K02065]
* Sta7437_0401: phosphate ABC transporter substrate-binding protein, PhoT family [K02040]
* Sta7437_0121: phosphate ABC transporter substrate-binding protein, PhoT family [K02040]
* Sta7437_0980: phosphate ABC transporter substrate-binding protein, PhoT family [K02040]
* Sta7437_1439: phosphate ABC transporter substrate-binding protein, PhoT family [K02040]
* Sta7437_1449: phosphate ABC transporter substrate-binding protein, PhoT family [K02040]
* Sta7437_1350: phosphate ABC transporter membrane protein 1, PhoT family [K02037]
* Sta7437_1349: phosphate ABC transporter membrane protein 2, PhoT family [K02038]
* Sta7437_0115: phosphate ABC transporter ATP-binding protein, PhoT family [K02036; EC 7.3.2.1]
* Sta7437_1030: extracellular solute-binding protein family 3 [K09969]
* Sta7437_1031: polar amino acid ABC transporter, inner membrane subunit [K09970]
* Sta7437_0374: neutral amino acid ABC transporter membrane protein [K09971]
* Sta7437_3412: L-glutamate ABC transporter ATP-binding protein [K09972; EC 7.4.2.1]
* Sta7437_2305: polar amino acid ABC transporter, inner membrane subunit [K17062]
* Sta7437_2306: L-lysine ABC transporter ATP-binding protein [K17063; EC 7.4.2.1]
* Sta7437_0237: neutral amino acid-binding protein [K11954]
* Sta7437_2272: neutral amino acid ABC transporter membrane protein [K11955]
* Sta7437_0123: neutral amino acid ABC transporter membrane protein [K11956]
* Sta7437_0552: neutral amino acid ABC transporter ATP-binding protein [K11957]
* Sta7437_3611: Phosphonate-transporting ATPase [K11958]
* Sta7437_0968: urea-binding protein [K11959]
* Sta7437_0969: urea ABC transporter membrane protein [K11960]
* Sta7437_0970: urea ABC transporter membrane protein [K11961]
* Sta7437_0971: urea ABC transporter ATP-binding protein [K11962]
* Sta7437_0972: urea ABC transporter ATP-binding protein [K11963]
* Sta7437_3973: cobalamin (vitamin B12) biosynthesis CbiM protein [K02007]
* Sta7437_3972: cobalt ABC transporter, inner membrane subunit CbiQ [K02008]
* Sta7437_3971: Sulfate-transporting ATPase [K02006]
* Sta7437_3974: hypothetical protein [K16915]
* Sta7437_3081: BioY protein [K03523]
* Sta7437_1572: cobalt transport protein [K16785]
* Sta7437_1364: Polyamine-transporting ATPase [K16786; EC 7.-.-.-]
* Sta7437_2314: Sulfate-transporting ATPase [K16787; EC 7.-.-.-]
* Sta7437_2623: ABC-2 type transporter [K09690]
* Sta7437_1065: ABC-2 type transporter [K09690]
* Sta7437_2600: ABC-2 type transporter [K09690]
* Sta7437_1066: Teichoic-acid-transporting ATPase [K09691; EC 7.5.2.14]
* Sta7437_2601: Teichoic-acid-transporting ATPase [K09691; EC 7.5.2.14]
* Sta7437_2624: Teichoic-acid-transporting ATPase [K09691; EC 7.5.2.14]
* Sta7437_2616: permease YjgP/YjgQ family protein [K11720]
* Sta7437_3912: permease YjgP/YjgQ family protein [K11720]
* Sta7437_3911: Sulfate-transporting ATPase [K06861; EC 7.5.2.5]
* Sta7437_0779: Xenobiotic-transporting ATPase [K11085; EC 7.5.2.6]
* Sta7437_3119: Xenobiotic-transporting ATPase [K11085; EC 7.5.2.6]
* Sta7437_1818: Xenobiotic-transporting ATPase [K18889]
* Sta7437_0318: Xenobiotic-transporting ATPase [K18890]
* Sta7437_1391: cyclic nucleotide-regulated ABC bacteriocin/lantibiotic exporter [K11004]
* Sta7437_1928: cyclic nucleotide-regulated ABC bacteriocin/lantibiotic exporter [K11004]
* Sta7437_2203: bacteriocin-processing peptidase [K11004]
* Sta7437_0142: ABC transporter domain-containing protein [K02471]
